Organism: Rattus norvegicus (translated from human by orthology)
Evidence: text mining, prediction, high-throughput screens or automatic expansion of pathway diagrams; not curated as such by hand

Text-mined or predicted regulation:
Phosphorylation at Ser575 by Cdk1 [KEA; PMID 17570479]

Target: Ctps1
Identifier: B1WC02